FAD biosynthesis in Streptococcus symci

Class: Cofactor biosynthesis. Proteins placed by automatic annotation (unreviewed entries).

Sub-pathway: FAD from FMN
Step 1 of 1: FAD synthase (EC 2.7.7.2); riboflavin kinase (EC 2.7.1.26). Genes: FJN11_04245 (A0A501PFM5)
  FMN + ATP + H(+) = FAD + diphosphate [RHEA:17237]
  riboflavin + ATP = FMN + ADP + H(+) [RHEA:14357]
